MapMan bin: RNA processing > pre-mRNA splicing > spliceosome assembly and disassembly > RNA helicase activities > RNA helicase (Prp28)
Species: Zostera marina
Database: MapMan bin assignment (PLAZA 5.0)
Identifier: 16.2.7.1.3
Parent bin: RNA processing > pre-mRNA splicing > spliceosome assembly and disassembly > RNA helicase activities

Genes assigned to this bin (1):
- Zosma01g15070
